Inositol phosphate metabolism in Actinomyces culturomici
Subsystem of 1926276.3 (emmamglass/ProbioticsAndWomensHealth), a genome-scale metabolic model of Actinomyces culturomici. It holds 3 reactions and 2 genes.
The model file names no subsystems; reactions are grouped by the subsystem or pathway that their identifiers have in BiGG, VMH, KEGG or MetaCyc, so a group may be only a fragment of its pathway.
The model names genes by KEGG entries, such as noa:BKM31_10665. These are probably homologs, not this organism's own genes.

1. 1D-myo-Inositol 1-phosphate phosphohydrolase, EC 3.1.3.25
   Inositol 1-phosphate + H2O → Phosphate + L-Inositol  (cytosol)
   Genes: noa:BKM31_10665

2. 1D-myo-Inositol 4-phosphate phosphohydrolase, EC 3.1.3.25
   Inositol 4-phosphate + H2O → Phosphate + L-Inositol  (cytosol)
   Genes: noa:BKM31_10665

3. D-Chiro-Inositol:Nad+ Oxidoreductase, EC 1.1.1.18, 1.1.1.369
   (+)-chiro-inositol + NAD ⇌ (2R,3R,4S,5S,6R)-2,3,4,5,6-pentahydroxycyclohexanone + NADH + H+  (cytosol)
   Genes: svl:Strvi_4189